# RNA processing > messenger ribonucleoparticle (mRNP) export > TREX/THO mRNP trafficking complex > mRNA export adaptor activities > UAP56-associated factor (UIEF)

Organism: Anthoceros agrestis
Source: MapMan bin assignment (PLAZA 5.0)

Genes assigned to this bin (1):
- AagrBONN_evm.TU.Sc2ySwM_344.5012

Identifier: 16.10.1.2.2
Parent bin: RNA processing > messenger ribonucleoparticle (mRNP) export > TREX/THO mRNP trafficking complex > mRNA export adaptor activities
